MapMan bin: RNA processing > mRNA silencing
Species: Secale cereale
Database: MapMan bin assignment (PLAZA 5.0)
Identifier: 16.9
Parent bin: RNA processing
Child terms with annotated genes: RNA processing > mRNA silencing > transacting siRNA pathway (5); RNA processing > mRNA silencing > miRNA pathway (27); RNA processing > mRNA silencing > miRNA/siRNA methyltransferase (HEN1) (1)

RNA processing > mRNA silencing > transacting siRNA pathway (5):
GWHGASIY003286, GWHGASIY009543, GWHGASIY034861, GWHGASIY032326, GWHGASIY015306

RNA processing > mRNA silencing > miRNA pathway (27):
GWHGASIY032655, GWHGASIY016633, GWHGASIY039950, GWHGASIY001684, GWHGASIY039147, GWHGASIY019472, GWHGASIY040646, GWHGASIY010063, GWHGASIY031196, GWHGASIY011457, GWHGASIY016634, GWHGASIY037530, GWHGASIY017467, GWHGASIY022534, GWHGASIY025512, GWHGASIY021029, GWHGASIY029389, GWHGASIY035171, GWHGASIY020312, GWHGASIY027961, GWHGASIY020255, GWHGASIY033202, GWHGASIY016360, GWHGASIY029777, GWHGASIY029720,
GWHGASIY036110, GWHGASIY014867

RNA processing > mRNA silencing > miRNA/siRNA methyltransferase (HEN1) (1):
GWHGASIY008920
